Base excision repair - Methanothermococcus okinawensis
KEGG pathway mok03410
Organism: Methanothermococcus okinawensis (Prokaryotes > Archaea > Methanobacteriota > Methanothermococcus)
Derived from the reference map by orthology, which does not show that the pathway is active here.
Class: Genetic Information Processing > Replication and repair

Genes
Metok_0878: DNA-(apurinic or apyrimidinic site) lyase [K10773; EC 3.2.2.-, 4.2.99.18]
Metok_0416: DNA polymerase sliding clamp [K04802]
Metok_1233: Flap structure-specific endonuclease [K04799; EC 3.1.-.-]
Metok_1276: DNA ligase [K10747; EC 6.5.1.1, 6.5.1.6, 6.5.1.7]
Metok_0989: Xylose isomerase domain-containing protein TIM barrel [K01151; EC 3.1.21.2]
Metok_0671: phosphoesterase RecJ domain protein [K07462; EC 3.1.-.-]
Metok_1136: phosphoesterase RecJ domain protein [K07462; EC 3.1.-.-]
